Organism: Tenebrio molitor. Proteins placed by automatic annotation (unreviewed entries).

Sub-pathway: L-glutamate from 2-oxoglutarate and L-glutamine (NAD(+) route)
Step 1 of 1: glutamate synthase (NADH) (EC 1.4.1.14). Genes: GEV33_013524 (A0A8J6H7Q2)
  2 L-glutamate + NAD(+) = L-glutamine + 2-oxoglutarate + NADH + H(+) [RHEA:13753]

Pathway: L-glutamate biosynthesis via GLT pathway (amino-acid biosynthesis) in Tenebrio molitor.
